Pathway: Fructose and mannose metabolism - Tabrizicola piscis
KEGG pathway taw00051
Organism: Tabrizicola piscis (Prokaryotes > Bacteria > Alphaproteobacteria > Tabrizicola)
The steps and any description are KEGG's general ones. This genome's genes are matched to them by orthology.
Class: Metabolism > Carbohydrate metabolism

## GDP-Man biosynthesis, Fru-6P => GDP-Man (module M01000, complete in this genome)
Step 1: D-Fructose 6-phosphate <=> D-Mannose 6-phosphate. D-Mannose 6-phosphate <=> D-Fructose 6-phosphate (R00772, EC 5.3.1.8). Catalysed by mannose-6-phosphate isomerase: EI545_18470; mannose-1-phosphate guanylyltransferase / mannose-6-phosphate isomerase: EI545_17765.
Step 2: D-Mannose 6-phosphate <=> D-Mannose 1-phosphate (R01818, EC 5.4.2.8). Catalysed by phosphomannomutase: EI545_18710.
Step 3: D-Mannose 1-phosphate => GDP-mannose. GTP + D-Mannose 1-phosphate <=> Diphosphate + GDP-mannose (R00885, EC 2.7.7.13). Catalysed by mannose-1-phosphate guanylyltransferase / mannose-6-phosphate isomerase: EI545_17765.

## GDP-L-Fuc biosynthesis, GDP-Man => GDP-L-Fuc (module M01016, complete in this genome)
Step 1: GDP-mannose => GDP-4-dehydro-6-deoxy-D-mannose. GDP-mannose <=> GDP-4-dehydro-6-deoxy-D-mannose + H2O (R00888, EC 4.2.1.47). Catalysed by GDPmannose 4,6-dehydratase: gmd (EI545_16090).
Step 2: GDP-4-dehydro-6-deoxy-D-mannose => GDP-L-fucose. GDP-L-fucose + NADP+ <=> GDP-4-dehydro-6-deoxy-D-mannose + NADPH + H+ (R05692, EC 1.1.1.271). Catalysed by GDP-L-fucose synthase: EI545_16095.

## Further reactions
D-Fructose => D-Fructose 6-phosphate. ATP + D-Fructose <=> ADP + D-Fructose 6-phosphate (R00760, EC 2.7.1.4). Catalysed by fructokinase: EI545_15435.
D-Fructose 6-phosphate => D-Fructose 1,6-bisphosphate. ATP + D-Fructose 6-phosphate <=> ADP + D-Fructose 1,6-bisphosphate (R00756, EC 2.7.1.11). Catalysed by 6-phosphofructokinase 2: EI545_07315.
D-Fructose 1,6-bisphosphate => D-Fructose 6-phosphate. D-Fructose 1,6-bisphosphate + H2O <=> D-Fructose 6-phosphate + Orthophosphate (R00762, EC 3.1.3.11). Catalysed by fructose-1,6-bisphosphatase II / sedoheptulose-1,7-bisphosphatase: glpX (EI545_05685).
D-Fructose 1,6-bisphosphate <=> D-Glyceraldehyde 3-phosphate. D-Fructose 1,6-bisphosphate <=> Glycerone phosphate + D-Glyceraldehyde 3-phosphate (R01068, EC 4.1.2.13). Catalysed by fructose-bisphosphate aldolase, class I: EI545_19600.
D-Glyceraldehyde 3-phosphate <=> Glycerone phosphate (R01015, EC 5.3.1.1). Catalysed by triosephosphate isomerase (TIM): EI545_01280.
D-Fructose 1-phosphate <=> Glycerone phosphate + D-Glyceraldehyde (R02568, EC 4.1.2.13). Catalysed by fructose-bisphosphate aldolase, class I: EI545_19600.
D-Mannose => D-Mannose 6-phosphate. Protein N(pi)-phospho-L-histidine + D-Mannose <=> Protein histidine + D-Mannose 6-phosphate (R02630, EC 2.7.1.191). Catalysed by mannose PTS system EIIA component: EI545_08245.
D-Sorbitol <=> D-Fructose. D-Sorbitol + NAD+ <=> D-Fructose + NADH + H+ (R00875, EC 1.1.1.14). Catalysed by L-iditol 2-dehydrogenase: EI545_04095.
alpha-D-Glucose <=> D-Fructose (R00878, EC 5.3.1.5). Catalysed by xylose isomerase: EI545_03710, xylA (EI545_10190).
L-Fucose => L-Fucono-1,5-lactone. L-Fucose + NAD+ <=> L-Fucono-1,5-lactone + NADH + H+ (R08926, EC 1.1.1.122). Catalysed by D-threo-aldose 1-dehydrogenase: EI545_03700, EI545_10865.
2-Dehydro-3-deoxy-L-fuconate => 2,4-Diketo-3-deoxy-L-fuconate. 2-Dehydro-3-deoxy-L-fuconate + NAD+ <=> 2,4-Diketo-3-deoxy-L-fuconate + NADH + H+ (R10690, EC 1.1.1.434). Catalysed by 2-dehydro-3-deoxy-L-fuconate 4-dehydrogenase: EI545_05815, EI545_19115.
beta-L-Fucopyranose => L-Fucono-1,5-lactone. beta-L-Fucopyranose + NADP+ <=> L-Fucono-1,5-lactone + NADPH + H+ (R13105, EC 1.1.1.435). Catalysed by L-fucose dehydrogenase: EI545_01415.
Mannitol <=> D-Fructose. Mannitol + NAD+ <=> D-Fructose + NADH + H+ (R00868, EC 1.1.1.67). Catalysed by mannitol 2-dehydrogenase: EI545_04815.

## Modules complete in this genome
GDP-L-Fuc biosynthesis, GDP-Man => GDP-L-Fuc (M01016)
GDP-Man biosynthesis, Fru-6P => GDP-Man (M01000)
